Cysteine and methionine metabolism - Enterobacter hormaechei subsp. hormaechei
KEGG pathway eclz00270
Organism: Enterobacter hormaechei subsp. hormaechei (Prokaryotes > Bacteria > Enterobacteria > Enterobacter)
Derived from the reference map by orthology, which does not show that the pathway is active here.
Class: Metabolism > Amino acid metabolism

Cysteine and methionine are sulfur-containing amino acids. Cysteine is synthesized from serine through different pathways in different organism groups. In bacteria and plants, cysteine is converted from serine (via acetylserine) by transfer of hydrogen sulfide. In animals, methionine-derived homocysteine is used as sulfur source and its condensation product with serine (cystathionine) is converted to cysteine. Cysteine is metabolized to pyruvate in multiple routes. Methionine is an essential amino acid, which animals cannot synthesize. In bacteria and plants, methionine is synthesized from aspartate. S-Adenosylmethionine (SAM), synthesized from methionine and ATP, is a methyl group donor in many important transfer reactions including DNA methylation for regulation of gene expression. SAM may also be used to regenerate methionine in the methionine salvage pathway.

Methionine salvage pathway (module M00034, complete in this genome):
1) L-Methionine => S-Adenosyl-L-methionine. Orthophosphate + Diphosphate + S-Adenosyl-L-methionine <=> ATP + L-Methionine + H2O (R00177, EC 2.5.1.6). Catalysed by S-adenosylmethionine synthetase: LI64_17605.
2) S-Adenosyl-L-methionine => S-Adenosylmethioninamine. S-Adenosyl-L-methionine + H+ <=> S-Adenosylmethioninamine + CO2 (R00178, EC 4.1.1.50). Catalysed by S-adenosylmethionine decarboxylase: LI64_03910.
3) S-Adenosylmethioninamine => 5'-Methylthioadenosine. S-Adenosylmethioninamine + Putrescine <=> 5'-Methylthioadenosine + Spermidine (R01920, EC 2.5.1.16). Catalysed by spermidine synthase: LI64_03915.
4) 5'-Methylthioadenosine => 5-Methylthio-D-ribose. 5'-Methylthioadenosine + H2O <=> Adenine + 5-Methylthio-D-ribose (R01401, EC 3.2.2.9). Catalysed by adenosylhomocysteine nucleosidase: LI64_04205.
5) 5-Methylthio-D-ribose => S-Methyl-5-thio-D-ribose 1-phosphate. ATP + 5-Methylthio-D-ribose <=> ADP + S-Methyl-5-thio-D-ribose 1-phosphate (R04143, EC 2.7.1.100). Catalysed by 5-methylthioribose kinase: LI64_06250.
Alternative to steps 4-5: 5'-Methylthioadenosine => S-Methyl-5-thio-D-ribose 1-phosphate. 5'-Methylthioadenosine + Orthophosphate <=> Adenine + S-Methyl-5-thio-D-ribose 1-phosphate (R01402, EC 2.4.2.28). Catalysed by purine-nucleoside/S-methyl-5'-thioadenosine phosphorylase / adenosine deaminase: LI64_16025.
6) S-Methyl-5-thio-D-ribose 1-phosphate <=> S-Methyl-5-thio-D-ribulose 1-phosphate (R04420, EC 5.3.1.23). Catalysed by methylthioribose-1-phosphate isomerase: LI64_06255.
7) S-Methyl-5-thio-D-ribulose 1-phosphate => 2,3-Diketo-5-methylthiopentyl-1-phosphate. S-Methyl-5-thio-D-ribulose 1-phosphate <=> 2,3-Diketo-5-methylthiopentyl-1-phosphate + H2O (R07392, EC 4.2.1.109). Catalysed by methylthioribulose-1-phosphate dehydratase: LI64_06270.
8) 2,3-Diketo-5-methylthiopentyl-1-phosphate => 2-Hydroxy-3-keto-5-methylthiopentenyl-1-phosphate. Reaction R07393. No gene is listed for this step.
9) 2-Hydroxy-3-keto-5-methylthiopentenyl-1-phosphate => 1,2-Dihydroxy-5-(methylthio)pent-1-en-3-one. Reaction R07394. No gene is listed for this step.
Alternative to steps 8-9: 2,3-Diketo-5-methylthiopentyl-1-phosphate => 1,2-Dihydroxy-5-(methylthio)pent-1-en-3-one. 2,3-Diketo-5-methylthiopentyl-1-phosphate + H2O <=> 1,2-Dihydroxy-5-(methylthio)pent-1-en-3-one + Orthophosphate (R07395, EC 3.1.3.77). Catalysed by enolase-phosphatase E1: LI64_06265.
10) 1,2-Dihydroxy-5-(methylthio)pent-1-en-3-one => 4-Methylthio-2-oxobutanoic acid. 1,2-Dihydroxy-5-(methylthio)pent-1-en-3-one + Oxygen <=> 4-Methylthio-2-oxobutanoic acid + Formate (R07364, EC 1.13.11.54). Catalysed by 1,2-dihydroxy-3-keto-5-methylthiopentene dioxygenase: LI64_06260.
11) 4-Methylthio-2-oxobutanoic acid => L-Methionine. 4-Methylthio-2-oxobutanoic acid + L-Glutamate <=> L-Methionine + 2-Oxoglutarate (R07396, EC 2.6.1.57). Catalysed by aromatic-amino-acid transaminase: LI64_01725.

Methionine biosynthesis, aspartate => homoserine => methionine (module M00017, complete in this genome):
1) L-Aspartate => 4-Phospho-L-aspartate. ATP + L-Aspartate <=> ADP + 4-Phospho-L-aspartate (R00480, EC 2.7.2.4). Catalysed by aspartate kinase: LI64_01580; bifunctional aspartokinase / homoserine dehydrogenase 1: thrA (LI64_03365); bifunctional aspartokinase / homoserine dehydrogenase 2: metL (LI64_21280).
2) 4-Phospho-L-aspartate => L-Aspartate 4-semialdehyde. L-Aspartate 4-semialdehyde + Orthophosphate + NADP+ <=> 4-Phospho-L-aspartate + NADPH + H+ (R02291, EC 1.2.1.11). Catalysed by aspartate-semialdehyde dehydrogenase: LI64_20195.
3) L-Aspartate 4-semialdehyde <=> L-Homoserine. L-Homoserine + NAD+ <=> L-Aspartate 4-semialdehyde + NADH + H+ (R01773, EC 1.1.1.3). Catalysed by bifunctional aspartokinase / homoserine dehydrogenase 1: thrA; bifunctional aspartokinase / homoserine dehydrogenase 2: metL. Alternatively: L-Homoserine + NADP+ <=> L-Aspartate 4-semialdehyde + NADPH + H+ (R01775, EC 1.1.1.3). Catalysed by bifunctional aspartokinase / homoserine dehydrogenase 1: thrA; bifunctional aspartokinase / homoserine dehydrogenase 2: metL.
4) L-Homoserine <=> O-Succinyl-L-homoserine. Succinyl-CoA + L-Homoserine <=> CoA + O-Succinyl-L-homoserine (R01777, EC 2.3.1.46). Catalysed by homoserine O-succinyltransferase/O-acetyltransferase: LI64_01520.
5) O-Succinyl-L-homoserine => L-Cystathionine. O-Succinyl-L-homoserine + L-Cysteine <=> L-Cystathionine + Succinate (R03260, EC 2.5.1.48). Catalysed by cystathionine gamma-synthase: LI64_21285.
6) From the product of step 3: L-Homoserine => O-Phospho-L-homoserine. ATP + L-Homoserine <=> ADP + O-Phospho-L-homoserine (R01771, EC 2.7.1.39). Catalysed by homoserine kinase: LI64_03370.
7) O-Phospho-L-homoserine => L-Cystathionine. Reaction R13363. No gene is listed for this step.
8) L-Cystathionine => L-Homocysteine. L-Cystathionine + H2O <=> L-Homocysteine + Ammonia + Pyruvate (R01286, EC 4.4.1.13). Catalysed by cysteine-S-conjugate beta-lyase: LI64_17860; cysteine-S-conjugate beta-lyase: LI64_09775.
9) L-Homocysteine => L-Methionine. 5-Methyltetrahydrofolate + L-Homocysteine <=> Tetrahydrofolate + L-Methionine (R00946, EC 2.1.1.13). Catalysed by 5-methyltetrahydrofolate--homocysteine methyltransferase: metH (LI64_01545). Alternatively: 5-Methyltetrahydropteroyltri-L-glutamate + L-Homocysteine <=> Tetrahydropteroyltri-L-glutamate + L-Methionine (R04405, EC 2.1.1.14). Catalysed by 5-methyltetrahydropteroyltriglutamate--homocysteine methyltransferase: LI64_01090, LI64_10525.

Cysteine biosynthesis, serine => cysteine (module M00021, complete in this genome):
1) L-Serine <=> O-Acetyl-L-serine. L-Serine + Acetyl-CoA <=> O-Acetyl-L-serine + CoA (R00586, EC 2.3.1.30). Catalysed by serine O-acetyltransferase: cysE (LI64_00865).
2) O-Acetyl-L-serine + Hydrogen sulfide => L-Cysteine. O-Acetyl-L-serine + Hydrogen sulfide <=> L-Cysteine + Acetate (R00897, EC 2.5.1.47). Catalysed by cysteine synthase: LI64_05170, LI64_15220.

Cysteine biosynthesis, methionine => cysteine (module M00609, partly present):
1) L-Methionine => S-Adenosyl-L-methionine. Reaction R00177 (LI64_17605), as in step 1 of module M00034.
2) S-Adenosyl-L-methionine => S-Adenosyl-L-homocysteine. Reaction R10404. No gene is listed for this step.
3) S-Adenosyl-L-homocysteine => S-Ribosyl-L-homocysteine. S-Adenosyl-L-homocysteine + H2O <=> S-Ribosyl-L-homocysteine + Adenine (R00194, EC 3.2.2.9). Catalysed by adenosylhomocysteine nucleosidase: LI64_04205.
4) S-Ribosyl-L-homocysteine => L-Homocysteine. S-Ribosyl-L-homocysteine <=> (S)-4,5-Dihydroxypentane-2,3-dione + L-Homocysteine (R01291, EC 4.4.1.21). Catalysed by S-ribosylhomocysteine lyase: LI64_16340.
5) L-Homocysteine => L-Cystathionine. Reaction R10305. No gene is listed for this step.
6) L-Cystathionine <=> L-Cysteine. Reaction R01001. No gene is listed for this step.

Further reactions:
S-Adenosyl-L-methionine => S-Adenosyl-L-homocysteine. S-Adenosyl-L-methionine + DNA cytosine <=> S-Adenosyl-L-homocysteine + 5-Methylcytosine in DNA (R04858, EC 2.1.1.37). Catalysed by DNA (cytosine-5)-methyltransferase 1: LI64_13580, LI64_23760.
1,2-Dihydroxy-5-(methylthio)pent-1-en-3-one => 3-(Methylthio)propanoate. 1,2-Dihydroxy-5-(methylthio)pent-1-en-3-one + Oxygen <=> 3-(Methylthio)propanoate + Formate + CO (R07363, EC 1.13.11.53). Catalysed by 1,2-dihydroxy-3-keto-5-methylthiopentene dioxygenase: LI64_06260.
L-Homocysteine => L-Methionine. S-Methyl-L-methionine + L-Homocysteine <=> 2 L-Methionine (R11063, EC 2.1.1.10). Catalysed by homocysteine S-methyltransferase: LI64_04700.
L-Homoserine => O-Acetyl-L-homoserine. Acetyl-CoA + L-Homoserine <=> CoA + O-Acetyl-L-homoserine (R01776, EC 2.3.1.31). Catalysed by homoserine O-succinyltransferase/O-acetyltransferase: LI64_01520.
O-Acetyl-L-homoserine => L-Homocysteine. O-Acetyl-L-homoserine + Thiosulfate + Thioredoxin + H+ <=> L-Homocysteine + Sulfite + Thioredoxin disulfide + Acetate (R02026). Catalysed by cystathionine gamma-synthase: LI64_21285.
O-Acetyl-L-homoserine => L-Cystathionine. O-Acetyl-L-homoserine + L-Cysteine <=> L-Cystathionine + Acetate (R03217, EC 2.5.1.48). Catalysed by cystathionine gamma-synthase: LI64_21285.
O-Succinyl-L-homoserine => 2-Oxobutanoate. O-Succinyl-L-homoserine + H2O <=> 2-Oxobutanoate + Succinate + Ammonia (R00999, EC 2.5.1.48). Catalysed by cystathionine gamma-synthase: LI64_21285.
2-Oxobutanoate <=> (S)-2-Aminobutanoate. (S)-2-Aminobutanoate + 2-Oxoglutarate <=> 2-Oxobutanoate + L-Glutamate (R10991, EC 2.6.1.42). Catalysed by branched-chain amino acid aminotransferase: LI64_21135.
(S)-2-Aminobutanoate => gamma-L-Glutamyl-L-2-aminobutyrate. ATP + L-Glutamate + (S)-2-Aminobutanoate <=> ADP + Orthophosphate + gamma-L-Glutamyl-L-2-aminobutyrate (R10993, EC 6.3.2.2). Catalysed by glutamate---cysteine ligase: LI64_16345.
O-Succinyl-L-homoserine => L-Homocysteine. O-Succinyl-L-homoserine + Hydrogen sulfide <=> L-Homocysteine + Succinate (R01288, EC 2.5.1.48). Catalysed by cystathionine gamma-synthase: LI64_21285.
L-Cysteine <=> Pyruvate. L-Cysteine + H2O <=> Hydrogen sulfide + Pyruvate + Ammonia (R00782, EC 4.4.1.13, 4.4.1.28). Catalysed by cysteine-S-conjugate beta-lyase: LI64_17860; cysteine-S-conjugate beta-lyase: LI64_09775; L-cysteine desulfidase: LI64_05170.
3-Sulfino-L-alanine => 3-Sulfinylpyruvate. 3-Sulfino-L-alanine + 2-Oxoglutarate <=> 3-Sulfinylpyruvate + L-Glutamate (R02619, EC 2.6.1.1). Catalysed by aspartate aminotransferase: LI64_07910.
Mercaptopyruvate => Pyruvate. Mercaptopyruvate + Thioredoxin <=> Hydrogen sulfide + Pyruvate + Thioredoxin disulfide (R03105, EC 2.8.1.2). Catalysed by thiosulfate/3-mercaptopyruvate sulfurtransferase: sseA (LI64_15710).
L-Cysteine <=> Mercaptopyruvate. L-Cysteine + 2-Oxoglutarate <=> Mercaptopyruvate + Glutamate (R00896, EC 2.6.1.1). Catalysed by aspartate aminotransferase: LI64_07910.
L-Cysteate <=> 3-Sulfopyruvate. L-Cysteate + 2-Oxoglutarate <=> 3-Sulfopyruvate + L-Glutamate (R02433, EC 2.6.1.1). Catalysed by aspartate aminotransferase: LI64_07910.
L-Cysteine <=> D-Cysteine (R00903, EC 5.1.1.10). Catalysed by amino-acid racemase: LI64_17130.
D-Cysteine => Pyruvate. D-Cysteine + H2O <=> Hydrogen sulfide + Ammonia + Pyruvate (R01874, EC 4.4.1.15). Catalysed by D-cysteine desulfhydrase: LI64_13415.
L-Cystine => Thiocysteine. L-Cystine + H2O <=> Pyruvate + Ammonia + Thiocysteine (R02408, EC 4.4.1.13). Catalysed by cysteine-S-conjugate beta-lyase: LI64_17860; cysteine-S-conjugate beta-lyase: LI64_09775.
L-Serine => Dehydroalanine. L-Serine <=> Dehydroalanine + H2O (R00590, EC 4.3.1.17). Catalysed by L-serine dehydratase: LI64_12805, LI64_16930.
O-Phospho-L-serine <=> 3-Phosphonooxypyruvate. O-Phospho-L-serine + 2-Oxoglutarate <=> 3-Phosphonooxypyruvate + L-Glutamate (R04173, EC 2.6.1.52). Catalysed by phosphoserine aminotransferase: LI64_07810.
3-Phosphonooxypyruvate <=> 3-Phospho-D-glycerate. 3-Phospho-D-glycerate + NAD+ <=> 3-Phosphonooxypyruvate + NADH + H+ (R01513, EC 1.1.1.95). Catalysed by D-3-phosphoglycerate dehydrogenase / 2-oxoglutarate reductase: LI64_17470, LI64_20530.
O-Phospho-L-serine => L-Cysteine. O-Phospho-L-serine + Hydrogen sulfide <=> L-Cysteine + Orthophosphate (R07274, EC 2.5.1.47). Catalysed by cysteine synthase: LI64_05170, LI64_15220.
O-Acetyl-L-serine => S-Sulfo-L-cysteine. O-Acetyl-L-serine + Thiosulfate <=> S-Sulfo-L-cysteine + Acetate (R03132, EC 2.5.1.144). Catalysed by S-sulfo-L-cysteine synthase (O-acetyl-L-serine-dependent): cysM (LI64_15245).
L-Methionine S-oxide => L-Methionine. L-Methionine + Thioredoxin disulfide + H2O <=> L-Methionine S-oxide + Thioredoxin (R02025, EC 1.8.4.14). Catalysed by L-methionine (R)-S-oxide reductase: LI64_12905.
(2R)-3-Sulfolactate <=> 3-Sulfopyruvate. (2R)-3-Sulfolactate + NAD+ <=> 3-Sulfopyruvate + NADH + H+ (R07136, EC 1.1.1.37). Catalysed by malate dehydrogenase: LI64_19330.

Compounds on the reference map, across all species:
S-Adenosyl-L-methionine; S-Adenosyl-L-homocysteine; Pyruvate; L-Alanine; L-Aspartate; Glutathione; Sulfate; L-Serine; L-Methionine; Sulfite; L-Cysteine; 2-Oxobutanoate; L-Homocysteine; 5'-Methylthioadenosine; 3-Phospho-D-glycerate; L-Homoserine; Hydrogen sulfide; Methanethiol; L-Aspartate 4-semialdehyde; L-Cystine; L-Cysteate; 3-Sulfino-L-alanine; D-Cysteine; Mercaptopyruvate; O-Acetyl-L-serine; O-Phospho-L-serine; O-Acetyl-L-homoserine; O-Phospho-L-homoserine; O-Succinyl-L-homoserine; S-Adenosylmethioninamine; 4-Methylthio-2-oxobutanoic acid; 1-Aminocyclopropane-1-carboxylate; L-Homocystine; Thiocysteine; Dehydroalanine; L-Cystathionine; (S)-2-Aminobutanoate; L-Methionine S-oxide; 4-Phospho-L-aspartate; 5-Methylthio-D-ribose; N-Formylmethionine; 3-Phosphonooxypyruvate; S-Inosyl-L-homocysteine; S-Ribosyl-L-homocysteine; S-Methyl-5-thio-D-ribose 1-phosphate; S-Methyl-5-thio-D-ribulose 1-phosphate; Nicotianamine; Aminoacyl-L-methionine; S-Glutathionyl-L-cysteine; 3-Sulfinylpyruvate; 3-Sulfopyruvate; 3-Mercaptolactate; S-Sulfo-L-cysteine; Ethylene; 3-(Methylthio)propanoate; Sulfur dioxide; 1-Deoxy-D-xylulose 5-phosphate; HSO3-; (S)-3-Sulfolactate; (2R)-3-Sulfolactate; 1,2-Dihydroxy-5-(methylthio)pent-1-en-3-one; 2,3-Diketo-5-methylthiopentyl-1-phosphate; 2-Hydroxy-3-keto-5-methylthiopentenyl-1-phosphate; N-Acyl-L-homoserine lactone; 5'-S-Methyl-5'-thioinosine; gamma-L-Glutamyl-L-2-aminobutyrate; Ophthalmate; S-Methyl-1-thio-D-xylulose 5-phosphate

Modules complete in this genome:
Cysteine biosynthesis, serine => cysteine (M00021)
Methionine salvage pathway (M00034)
Methionine biosynthesis, aspartate => homoserine => methionine (M00017)

Related pathways:
Glycolysis / Gluconeogenesis; Alanine, aspartate and glutamate metabolism; Glycine, serine and threonine metabolism; Valine, leucine and isoleucine biosynthesis; Taurine and hypotaurine metabolism; Glutathione metabolism; Pyruvate metabolism; Propanoate metabolism; Pantothenate and CoA biosynthesis; Terpenoid backbone biosynthesis; Sulfur metabolism
